Murein Recycling in Brochothrix campestris FSL F6 1037
Subsystem of EMBL GEMs Brochothrix campestris FSL F6 1037, a genome-scale metabolic model of Brochothrix campestris FSL F6 1037. It holds 3 reactions.
The model file names no subsystems; reactions are grouped by the subsystem or pathway that their identifiers have in BiGG, VMH, KEGG or MetaCyc, so a group may be only a fragment of its pathway.

reaction | equation | compartment | EC | gene rule | PMID
MDDEP3pp: Murein D,D-endopeptidase (murein5px4p) (periplasm) | H2O + Two disacharide linked murein units, pentapeptide crosslinked tetrapeptide (A2pm->D-ala) (middle of chain) => Two linked disacharide pentapeptide and tetrapeptide murein units (uncrosslinked, middle of chain) | periplasm | - | - | -
MLTGY1pp: Murein lytic transglycosylase (murein4p4p) (periplasm) | Two linked disacharide tetrapeptide murein units (uncrosslinked, middle of chain) => 2 N-Acetyl-D-glucosamine(anhydrous)N-Acetylmuramyl-tetrapeptide | periplasm | - | - | -
AGM4PApp: N-Acetyl-D-glucosamine(anhydrous)N-Acetylmuramyl-tetrapeptide amidase (periplasm) | N-Acetyl-D-glucosamine(anhydrous)N-Acetylmuramyl-tetrapeptide + H2O => L-alanine-D-glutamate-meso-2,6-diaminoheptanedioate-D-alanine + N-Acetyl-D-glucosamine(anhydrous)N-Acetylmuramic acid | periplasm | - | - | -